# Protein translocation

Organism: Helianthus annuus
Source: MapMan bin assignment (PLAZA 5.0)

Protein translocation > chloroplast (131):
- HanXRQChr08g0208051
- HanXRQChr00c0788g0577391
- HanXRQChr16g0513931
- HanXRQChr11g0321171
- HanXRQChr05g0143561
- HanXRQChr17g0536341
- HanXRQChr13g0403061
- HanXRQChr03g0091771
- HanXRQChr15g0494021
- HanXRQChr02g0043601
- HanXRQChr08g0229841
- HanXRQChr10g0290681
- HanXRQChr05g0159111
- HanXRQChr11g0333801
- HanXRQChr04g0127421
- HanXRQChr05g0152341
- HanXRQChr11g0335971
- HanXRQChr04g0127431
- HanXRQChr03g0065371
- HanXRQChr17g0533591
- HanXRQChr13g0416601
- HanXRQChr08g0221141
- HanXRQChr09g0267661
- HanXRQChr10g0317961
- HanXRQChr15g0472891
- HanXRQChr00c0533g0575561
- HanXRQChr14g0451961
- HanXRQChr03g0071741
- HanXRQChr05g0152501
- HanXRQChr04g0102091
- HanXRQChr16g0501241
- HanXRQChr10g0298081
- HanXRQChr07g0200121
- HanXRQChr04g0109241
- HanXRQChr14g0436511
- HanXRQChr07g0186861
- HanXRQChr17g0569701
- HanXRQChr00c0585g0576211
- HanXRQChr15g0474951
- HanXRQChr00c0585g0576241
- HanXRQChr00c0451g0574821
- HanXRQChr16g0499401
- HanXRQChr10g0309121
- HanXRQChr00c0454g0574911
- HanXRQChr11g0326541
- HanXRQChr03g0086811
- HanXRQChr11g0336101
- HanXRQChr03g0086841
- HanXRQChr00c0434g0574681
- HanXRQChr05g0144211
- HanXRQChr13g0386871
- HanXRQChr11g0327091
- HanXRQChr05g0158351
- HanXRQChr10g0290711
- HanXRQChr09g0274111
- HanXRQChr01g0020161
- HanXRQChr11g0336111
- HanXRQChr15g0493251
- HanXRQChr13g0426231
- HanXRQChr02g0036751
- HanXRQChr11g0336121
- HanXRQChr00c0533g0575541
- HanXRQChr09g0244601
- HanXRQChr10g0284471
- HanXRQChr08g0229221
- HanXRQChr11g0331861
- HanXRQChr00c0533g0575551
- HanXRQChr15g0493481
- HanXRQCPg0580471
- HanXRQChr01g0010431
- HanXRQChr08g0228441
- HanXRQChr15g0477711
- HanXRQChr04g0117791
- HanXRQChr10g0302851
- HanXRQChr09g0260691
- HanXRQChr09g0252451
- HanXRQChr01g0013251
- HanXRQChr00c0434g0574671
- HanXRQChr09g0270821
- HanXRQChr02g0036761
- HanXRQChr03g0078201
- HanXRQChr13g0418951
- HanXRQChr11g0344251
- HanXRQChr15g0488141
- HanXRQChr00c0394g0574511
- HanXRQChr08g0235731
- HanXRQChr10g0304191
- HanXRQChr02g0034051
- HanXRQChr11g0336131
- HanXRQChr00c0126g0571771
- HanXRQChr05g0137661
- HanXRQChr00c0593g0576441
- HanXRQChr00c0165g0572211
- HanXRQChr00c0392g0574461
- HanXRQChr00c0349g0573991
- HanXRQChr09g0263351
- HanXRQChr10g0287121
- HanXRQChr15g0479031
- HanXRQChr09g0246081
- HanXRQChr15g0465731
- HanXRQCPg0580251
- HanXRQChr00c0392g0574451
- HanXRQChr00c0524g0575411
- HanXRQChr17g0567091
- HanXRQChr13g0413621
- HanXRQChr06g0165901
- HanXRQChr14g0439421
- HanXRQChr00c0788g0577401
- HanXRQChr00c0349g0573981
- HanXRQChr05g0143791
- HanXRQChr05g0136541
- HanXRQChr00c0634g0576601
- HanXRQChr14g0448051
- HanXRQChr16g0505051
- HanXRQChr00c0585g0576231
- HanXRQChr10g0284601
- HanXRQChr17g0569651
- HanXRQChr03g0086771
- HanXRQChr12g0369911
- HanXRQCPg0580321
- HanXRQChr13g0416591
- HanXRQChr11g0333821
- HanXRQChr02g0036561
- HanXRQChr08g0223301
- HanXRQChr09g0258871
- HanXRQChr10g0286461
- HanXRQChr10g0282731
- HanXRQChr00c0634g0576591
- HanXRQChr03g0086791
- HanXRQChr00c0572g0575981
- HanXRQChr11g0333811

Protein translocation > mitochondrion (52):
HanXRQChr17g0550101 HanXRQChr08g0237601 HanXRQChr10g0295691 HanXRQChr11g0321361 HanXRQChr10g0297691 HanXRQChr14g0439861 HanXRQChr14g0440771 HanXRQChr01g0009491 HanXRQChr09g0243371 HanXRQChr13g0420761 HanXRQChr05g0136091 HanXRQChr04g0110041 HanXRQChr07g0200391 HanXRQChr10g0312361 HanXRQChr09g0243381 HanXRQChr16g0509501 HanXRQChr02g0051891 HanXRQChr17g0544151 HanXRQChr04g0105741 HanXRQChr08g0223521 HanXRQChr13g0422841 HanXRQChr17g0535271 HanXRQChr04g0105751 HanXRQChr13g0422791 HanXRQChr01g0013691
HanXRQChr17g0540251 HanXRQChr09g0266261 HanXRQChr03g0067581 HanXRQChr03g0081031 HanXRQChr14g0432221 HanXRQChr12g0360471 HanXRQChr15g0491311 HanXRQChr16g0512021 HanXRQChr12g0355121 HanXRQChr08g0214101 HanXRQChr02g0044781 HanXRQChr07g0186751 HanXRQChr13g0411141 HanXRQChr15g0468181 HanXRQChr02g0057561 HanXRQChr08g0231021 HanXRQChr15g0477881 HanXRQChr09g0273701 HanXRQChr17g0534931 HanXRQChr17g0569051 HanXRQChr05g0147801 HanXRQChr15g0474911 HanXRQChr10g0297571 HanXRQChr12g0366321 HanXRQChr11g0347311
HanXRQChr02g0055991 HanXRQChr14g0437441

Protein translocation > endoplasmic reticulum (38):
- HanXRQChr00c1250g0578841
- HanXRQChr01g0005311
- HanXRQChr02g0033421
- HanXRQChr02g0051301
- HanXRQChr02g0055921
- HanXRQChr03g0093571
- HanXRQChr04g0097901
- HanXRQChr04g0123411
- HanXRQChr04g0126141
- HanXRQChr05g0137041
- HanXRQChr05g0143981
- HanXRQChr05g0151131
- HanXRQChr05g0155171
- HanXRQChr06g0164391
- HanXRQChr06g0166421
- HanXRQChr06g0169361
- HanXRQChr06g0180611
- HanXRQChr07g0195941
- HanXRQChr07g0198191
- HanXRQChr07g0202321
- HanXRQChr09g0259831
- HanXRQChr09g0273891
- HanXRQChr11g0342541
- HanXRQChr12g0358751
- HanXRQChr13g0401501
- HanXRQChr13g0415431
- HanXRQChr13g0420391
- HanXRQChr13g0426071
- HanXRQChr14g0432491
- HanXRQChr14g0433471
- HanXRQChr14g0450821
- HanXRQChr14g0453411
- HanXRQChr16g0519111
- HanXRQChr16g0519721
- HanXRQChr16g0531851
- HanXRQChr17g0534691
- HanXRQChr17g0557191
- HanXRQChr17g0568171

Protein translocation > peroxisome (22):
HanXRQChr11g0350101, HanXRQChr10g0297471, HanXRQChr16g0526511, HanXRQChr02g0040551, HanXRQChr17g0560941, HanXRQChr16g0504021, HanXRQChr12g0359011, HanXRQChr03g0088551, HanXRQChr05g0139841, HanXRQChr06g0169351, HanXRQChr15g0479201, HanXRQChr12g0360831, HanXRQChr10g0281191, HanXRQChr08g0216941, HanXRQChr01g0010521, HanXRQChr06g0181091, HanXRQChr05g0160701, HanXRQChr06g0164361, HanXRQChr04g0121731, HanXRQChr04g0096211, HanXRQChr03g0067281, HanXRQChr05g0144521

Protein translocation > nucleus (113):
- HanXRQChr01g0003651
- HanXRQChr01g0009681
- HanXRQChr01g0011731
- HanXRQChr01g0021311
- HanXRQChr01g0027691
- HanXRQChr01g0030161
- HanXRQChr01g0030201
- HanXRQChr01g0030211
- HanXRQChr01g0030261
- HanXRQChr01g0031071
- HanXRQChr01g0031091
- HanXRQChr02g0032691
- HanXRQChr02g0034961
- HanXRQChr02g0040581
- HanXRQChr02g0049011
- HanXRQChr02g0049311
- HanXRQChr02g0050791
- HanXRQChr02g0053971
- HanXRQChr02g0057091
- HanXRQChr03g0062991
- HanXRQChr03g0066311
- HanXRQChr03g0067001
- HanXRQChr03g0071651
- HanXRQChr03g0073611
- HanXRQChr03g0075241
- HanXRQChr03g0080251
- HanXRQChr03g0083161
- HanXRQChr03g0085181
- HanXRQChr03g0088411
- HanXRQChr03g0088961
- HanXRQChr04g0096531
- HanXRQChr04g0105261
- HanXRQChr04g0110121
- HanXRQChr04g0111491
- HanXRQChr04g0118261
- HanXRQChr04g0120491
- HanXRQChr04g0123471
- HanXRQChr04g0123741
- HanXRQChr04g0125091
- HanXRQChr05g0128711
- HanXRQChr05g0141141
- HanXRQChr05g0152211
- HanXRQChr06g0168821
- HanXRQChr06g0179781
- HanXRQChr06g0181481
- HanXRQChr06g0181491
- HanXRQChr07g0194411
- HanXRQChr07g0195171
- HanXRQChr07g0195181
- HanXRQChr08g0207671
- HanXRQChr08g0212501
- HanXRQChr08g0213121
- HanXRQChr08g0214081
- HanXRQChr08g0217351
- HanXRQChr08g0217431
- HanXRQChr08g0225111
- HanXRQChr08g0229611
- HanXRQChr09g0251541
- HanXRQChr09g0256241
- HanXRQChr09g0271451
- HanXRQChr09g0275881
- HanXRQChr09g0276901
- HanXRQChr09g0277131
- HanXRQChr10g0299011
- HanXRQChr10g0299271
- HanXRQChr10g0309261
- HanXRQChr10g0314961
- HanXRQChr10g0315491
- HanXRQChr11g0322911
- HanXRQChr11g0329221
- HanXRQChr11g0336161
- HanXRQChr11g0348461
- HanXRQChr11g0350031
- HanXRQChr11g0353251
- HanXRQChr11g0353711
- HanXRQChr12g0363231
- HanXRQChr12g0364311
- HanXRQChr12g0366671
- HanXRQChr12g0383171
- HanXRQChr13g0392111
- HanXRQChr13g0394401
- HanXRQChr13g0397671
- HanXRQChr13g0399551
- HanXRQChr13g0402061
- HanXRQChr13g0402771
- HanXRQChr13g0405821
- HanXRQChr13g0415741
- HanXRQChr13g0417701
- HanXRQChr14g0438121
- HanXRQChr14g0446211
- HanXRQChr14g0446631
- HanXRQChr14g0450601
- HanXRQChr14g0452101
- HanXRQChr14g0457301
- HanXRQChr14g0459251
- HanXRQChr14g0459831
- HanXRQChr15g0471871
- HanXRQChr15g0471901
- HanXRQChr15g0475941
- HanXRQChr15g0477301
- HanXRQChr15g0486971
- HanXRQChr15g0495741
- HanXRQChr16g0501211
- HanXRQChr16g0510451
- HanXRQChr16g0511911
- HanXRQChr16g0513271
- HanXRQChr16g0527621
- HanXRQChr16g0530801
- HanXRQChr16g0531011
- HanXRQChr17g0547761
- HanXRQChr17g0550051
- HanXRQChr17g0550851
- HanXRQChr17g0555631

Protein translocation > plasmodesmata intercellular trafficking (3):
HanXRQChr02g0051141, HanXRQChr05g0157441, HanXRQChr12g0375461

Identifier: 23
Child terms with annotated genes: Protein translocation > chloroplast (131); Protein translocation > mitochondrion (52); Protein translocation > endoplasmic reticulum (38); Protein translocation > peroxisome (22); Protein translocation > nucleus (113); Protein translocation > plasmodesmata intercellular trafficking (3)
